L-threonine biosynthesis in Propionimicrobium lymphophilum ACS-093-V-SCH5

Class: Amino-acid biosynthesis. Proteins placed by automatic annotation (unreviewed entries).

Sub-pathway: L-threonine from L-aspartate
Step 1 of 5: aspartate kinase (EC 2.7.2.4). Genes: HMPREF9306_01959 (S2WXA0)
  L-aspartate + ATP = 4-phospho-L-aspartate + ADP [RHEA:23776]
Step 2 of 5: aspartate-semialdehyde dehydrogenase (EC 1.2.1.11). Genes: asd (HMPREF9306_01895, S2VZN6)
  L-aspartate 4-semialdehyde + phosphate + NADP(+) = 4-phospho-L-aspartate + NADPH + H(+) [RHEA:24284]
Step 3 of 5: homoserine dehydrogenase (EC 1.1.1.3). Genes: HMPREF9306_01405 (S2W0T0)
  L-homoserine + NAD(+) = L-aspartate 4-semialdehyde + NADH + H(+) [RHEA:15757]
  L-homoserine + NADP(+) = L-aspartate 4-semialdehyde + NADPH + H(+) [RHEA:15761]
Step 4 of 5: homoserine kinase (EC 2.7.1.39). Genes: thrB (HMPREF9306_00883, S2X057)
  L-homoserine + ATP = O-phospho-L-homoserine + ADP + H(+) [RHEA:13985]
Step 5 of 5: threonine synthase (EC 4.2.3.1). Genes: HMPREF9306_01522 (S2WW63)
  O-phospho-L-homoserine + H2O = L-threonine + phosphate [RHEA:10840]
